KEGG_AGMATINE_DEIMINASE
Populus trichocarpa, PlantGSEA

agmatine deiminase

Genes (1):
- Potri.015G055300
